Organism: Oceanibaculum pacificum. Proteins placed by automatic annotation (unreviewed entries).

Sub-pathway: pyridoxal 5'-phosphate from pyridoxine 5'-phosphate
Step 1 of 1: pyridoxal 5'-phosphate synthase (EC 1.4.3.5). Genes: pdxH (AUP43_06230, A0A154WA38)
  pyridoxine 5'-phosphate + O2 = pyridoxal 5'-phosphate + H2O2 [RHEA:15149]
  pyridoxamine 5'-phosphate + O2 + H2O = pyridoxal 5'-phosphate + H2O2 + NH4(+) [RHEA:15817]

Pathway: pyridoxal 5'-phosphate salvage (cofactor metabolism) in Oceanibaculum pacificum.
